8010 (GEMsforTrophicLevels): Beta oxidation of unsaturated fatty acids (n-7) (mitochondrial)
Organism: Esox lucius
17 reactions and 14 genes.

1. Medium-Chain Acyl Coenzyme A Dehydrogenase, EC 1.3.8.7, 1.3.8.8, 1.3.8.9, 1.3.99.-
   (13Z)-eicosenoyl-CoA + FAD → FADH2 + trans,cis-2,13-eicosadienoyl-CoA  (mitochondria)
   Genes: acadl or acadvl or acadm or acad9

2. Enoyl Coenzyme A Hydratase, EC 4.2.1.17
   H2O + trans,cis-2,13-eicosadienoyl-CoA → 3(S)-hydroxy-13-cis-eicosenoyl-CoA  (mitochondria)
   Genes: hadhab and echs1 and ehhadh

3. 3-Hydroxyacyl Coenzyme A Dehydrogenase, EC 1.1.1.35, 1.1.1.211
   3(S)-hydroxy-13-cis-eicosenoyl-CoA + NAD+ → 3-oxo-13-cis-eicosenoyl-CoA + H+ + NADH  (mitochondria)
   Genes: hadhab and hadh and hsd17b10

4. Acetyl Coenzyme A C-Acyltransferase, EC 2.3.1.16, 1.1.1.211
   3-oxo-13-cis-eicosenoyl-CoA + CoA → acetyl-CoA + cis-vaccenoyl-CoA  (mitochondria)
   Genes: hadhab and hadhb and acaa2

5. Medium-Chain Acyl Coenzyme A Dehydrogenase, EC 1.3.8.7, 1.3.8.8, 1.3.8.9, 1.3.99.-
   cis-vaccenoyl-CoA + FAD → FADH2 + trans,cis-octadeca-2,11-dienoyl-CoA  (mitochondria)
   Genes: acadl or acadvl or acadm or acad9

6. Enoyl Coenzyme A Hydratase, EC 4.2.1.17
   H2O + trans,cis-octadeca-2,11-dienoyl-CoA → (S)-3-hydroxy-11-cis-octadecenoyl-CoA  (mitochondria)
   Genes: hadhab and echs1 and ehhadh

7. 3-Hydroxyacyl Coenzyme A Dehydrogenase, EC 1.1.1.35, 1.1.1.211
   (S)-3-hydroxy-11-cis-octadecenoyl-CoA + NAD+ → 3-oxo-11-cis-octadecenoyl-CoA + H+ + NADH  (mitochondria)
   Genes: hadhab and hadh and hsd17b10

8. Acetyl Coenzyme A C-Acyltransferase, EC 2.3.1.16, 1.1.1.211
   3-oxo-11-cis-octadecenoyl-CoA + CoA → acetyl-CoA + palmitoleoyl-CoA  (mitochondria)
   Genes: hadhab and hadhb and acaa2

9. HMR_3250, EC 1.3.8.7, 1.3.8.8, 1.3.8.9, 1.3.99.-
   FAD + palmitoleoyl-CoA → FADH2 + trans,cis-hexadeca-2,9-dienoyl-CoA  (mitochondria)
   Genes: acadl or acadvl or acadm or acad9
   Evidence: PMID 1047780, 8973539, 11135616

10. HMR_3252, EC 4.2.1.17
   H2O + trans,cis-hexadeca-2,9-dienoyl-CoA → (S)-3-hydroxypalmitoleoyl-CoA  (mitochondria)
   Genes: hadhab and echs1 and ehhadh
   Evidence: PMID 9920399, 10407780, 9568246, 7923814

11. HMR_3254, EC 1.1.1.35, 1.1.1.211
   (S)-3-hydroxypalmitoleoyl-CoA + NAD+ → 3-oxopalmitoleoyl-CoA + H+ + NADH  (mitochondria)
   Genes: hadhab and hadh and hsd17b10
   Evidence: PMID 7923814, 8319713, 11427448, 9920399

12. HMR_3256, EC 2.3.1.16, 1.1.1.211
   3-oxopalmitoleoyl-CoA + CoA → (7Z)-tetradecenoyl-CoA + acetyl-CoA  (mitochondria)
   Genes: hadhab and hadhb and acaa2
   Evidence: PMID 7923814, 9920399, 9568246

13. HMR_3258, EC 1.3.8.7, 1.3.8.8, 1.3.8.9, 1.3.99.-
   (7Z)-tetradecenoyl-CoA + FAD → FADH2 + trans,cis-myristo-2,7-dienoyl-CoA  (mitochondria)
   Genes: acadl or acadvl or acadm or acad9
   Evidence: PMID 1047780, 8973539, 11135616

14. HMR_3260, EC 4.2.1.17
   H2O + trans,cis-myristo-2,7-dienoyl-CoA → cis-(3S)-hydroxytetradec-7-enoyl-CoA  (mitochondria)
   Genes: hadhab and echs1 and ehhadh
   Evidence: PMID 9568246, 7923814, 9920399, 10407780

15. HMR_3262, EC 1.1.1.35, 1.1.1.211
   cis-(3S)-hydroxytetradec-7-enoyl-CoA + NAD+ → 3-oxomyrist-7-enoyl-CoA + H+ + NADH  (mitochondria)
   Genes: hadhab and hadh and hsd17b10
   Evidence: PMID 8319713, 11427448, 9920399, 7923814

16. HMR_3264, EC 2.3.1.16, 1.1.1.211
   3-oxomyrist-7-enoyl-CoA + CoA → (5Z)-dodecenoyl-CoA + acetyl-CoA  (mitochondria)
   Genes: hadhab and hadhb and acaa2
   Evidence: PMID 9920399, 9568246, 7923814

17. HMR_3272, EC 5.3.3.8, 5.3.3.-
   (2E)-dodecenoyl-CoA ⇌ (5Z)-dodecenoyl-CoA  (mitochondria)
   Genes: eci2 or eci1 or ech1
   Evidence: PMID 8486162

Genes: acadl, acadvl, acadm, acad9, hadhab, echs1, ehhadh, hadh, hsd17b10, hadhb, acaa2, eci2, eci1, ech1